Pathway: citric acid cycle pathway
Species: Mus musculus
Database: Rat Genome Database Pathway Ontology annotations
Description: The series of chemical reactions that are central to all aerobic cells and constitute the citric acid cycle. Also known as the tricarboxylic acid cycle (TCA) or Krebs cycle, it is the center of convergence for all molecular fuels.
Identifier: PW:0000026
Parent terms: is a energy metabolic pathway; part of energy homeostasis pathway
Child terms with annotated genes: altered citric acid cycle pathway (3)
Evidence codes: IEA electronic annotation; ISO sequence orthology

Genes annotated directly (11):
- Sdhb (succinate dehydrogenase complex, subunit B, iron sulfur (Ip)): IEA from KEGG; ISO from SMPDB; ISO PMID:16143825
- Mpc1 (mitochondrial pyruvate carrier 1): ISO from SMPDB
- Sdha (succinate dehydrogenase complex, subunit A, flavoprotein (Fp)): IEA from KEGG; ISO from SMPDB; ISO PMID:16143825
- Dld (dihydrolipoamide dehydrogenase): IEA from KEGG; ISO from SMPDB; ISO PMID:10672230
- Sdhd (succinate dehydrogenase complex, subunit D, integral membrane protein): IEA from KEGG; ISO from SMPDB; ISO PMID:16143825
- Sucla2 (succinate-Coenzyme A ligase, ADP-forming, beta subunit): IEA from KEGG; ISO PMID:17403370
- Sdhc (succinate dehydrogenase complex, subunit C, integral membrane protein): IEA from KEGG; ISO from SMPDB; ISO PMID:16143825
- Dlst (dihydrolipoamide S-succinyltransferase): IEA from KEGG; ISO from SMPDB; ISO PMID:10672230
- Suclg2 (succinate-Coenzyme A ligase, GDP-forming, beta subunit): IEA from KEGG; ISO from SMPDB; ISO PMID:17403370
- Suclg1 (succinate-CoA ligase, GDP-forming, alpha subunit): IEA from KEGG; ISO from SMPDB; ISO PMID:17403370
- Ogdh (oxoglutarate (alpha-ketoglutarate) dehydrogenase (lipoamide)): IEA from KEGG; ISO from SMPDB; ISO PMID:10672230

Genes annotated directly: IEA from KEGG (10):
- Pdha2 (pyruvate dehydrogenase E1 alpha 2)
- Pck1 (phosphoenolpyruvate carboxykinase 1, cytosolic)
- Acly (ATP citrate lyase)
- Idh1 (isocitrate dehydrogenase 1 (NADP+), soluble)
- Aco1 (aconitase 1)
- Mdh1 (malate dehydrogenase 1, NAD (soluble))
- Csl (citrate synthase like)
- Pck2 (phosphoenolpyruvate carboxykinase 2 (mitochondrial))
- Ogdhl (oxoglutarate dehydrogenase-like)
- Idh2 (isocitrate dehydrogenase 2 (NADP+), mitochondrial)

Genes annotated directly: IEA from KEGG; ISO from SMPDB (11):
Aco2, Cs, Dlat, Fh1, Idh3a, Idh3b, Idh3g, Mdh2, Pcx, Pdha1, Pdhb
